Carbohydrate-active enzymes of one genome, by CAZy family (locus or protein name [GenBank protein]).
Glycoside Hydrolases (GH) in 60 proteins; GlycosylTransferases (GT) in 41 proteins; Polysaccharide Lyases (PL) in 6 proteins; Carbohydrate Esterases (CE) in 14 proteins; Carbohydrate-Binding Modules (CBM) in 22 proteins

GH1
  K9N56_22700 (AscB) [UBF32753.1]
  K9N56_22435 [UBF32704.1]
  K9N56_04145 [UBF33589.1]
  K9N56_14580 [UBF31287.1]
  K9N56_01230 [UBF33085.1]
  K9N56_22570 [UBF32729.1]
  K9N56_02250 [UBF33260.1]
GH3
  K9N56_01100 [UBF33064.1]
GH3+CBM92+CBM6
  K9N56_19645 [UBF32182.1]
GH4
  K9N56_15930 [UBF31523.1]
  K9N56_22060 (LicH) [UBF32633.1]
  K9N56_04665 (GlvA) [UBF33685.1]
GH5
  K9N56_09460 [UBF34551.1]
  K9N56_09465 [UBF35066.1]
GH5+CBM3
  K9N56_11940 [UBF30822.1]
GH9+CBM3
  K9N56_09450 [UBF34549.1]
GH12
  K9N56_18435 [UBF31958.1]
GH13
  K9N56_03750 [UBF33513.1]
  K9N56_04440 (TreC) [UBF33642.1]
  K9N56_03710 (AmyS) [UBF33506.1]
  K9N56_18430 (fragment) [UBF35183.1]
GH18
  K9N56_20295 [UBF32300.1]
  K9N56_04370 [UBF33628.1]
GH23
  K9N56_23800 [UBF35371.1]
  K9N56_12635 [UBF30944.1]
  K9N56_06840 [UBF34076.1]
GH25+CBM50+CBM50
  K9N56_06025 [UBF33922.1]
GH26
  K9N56_03270 [UBF33436.1]
GH28
  K9N56_19470 [UBF32151.1]
GH31
  K9N56_19640 (YicI) [UBF32181.1]
GH32
  K9N56_20110 [UBF32265.1]
  K9N56_21735 [UBF32572.1]
  K9N56_22495 [UBF32715.1]
GH32+CBM66
  K9N56_16045 [UBF31544.1]
GH42
  K9N56_07475 [UBF34181.1]
  K9N56_23015 [UBF35226.1]
  K9N56_02560 [UBF33315.1]
GH43
  K9N56_17100 [UBF35168.1]
  K9N56_22725 [UBF32758.1]
GH43+CBM91
  K9N56_16020 (XynB) [UBF31540.1]
  K9N56_04705 [UBF33692.1]
  K9N56_04700 [UBF33691.1]
GH46
  K9N56_15845 (CsN) [UBF31508.1]
GH48
  K9N56_09455 [UBF34550.1]
GH51
  K9N56_17060 [UBF31731.1]
GH53
  K9N56_23010 [UBF32811.1]
GH65
  K9N56_03745 [UBF33512.1]
GH68
  K9N56_20105 [UBF32264.1]
GH73
  K9N56_20720 [UBF32380.1]
  K9N56_05990 [UBF33915.1]
  K9N56_20680 [UBF32372.1]
GH105
  K9N56_07435 [UBF34175.1]
  K9N56_17740 [UBF31855.1]
GH126
  K9N56_22790 [UBF32770.1]
GH140
  K9N56_01220 [UBF33083.1]
GH171
  K9N56_01095 [UBF33063.1]
GHnc
  K9N56_10310 [UBF34694.1]
GT1
  K9N56_19760 [UBF32202.1]
  K9N56_10075 [UBF34651.1]
  K9N56_02975 [UBF33390.1]
GT2
  K9N56_20060 [UBF32255.1]
  K9N56_21720 [UBF32569.1]
  K9N56_20690 [UBF32374.1]
  K9N56_20045 [UBF32252.1]
  K9N56_12945 [UBF35103.1]
  K9N56_04470 [UBF33647.1]
  K9N56_20580 [UBF32353.1]
  K9N56_22545 [UBF32724.1]
  K9N56_22805 [UBF32772.1]
  K9N56_12400 [UBF30901.1]
  K9N56_20035 [UBF32250.1]
  K9N56_20660 [UBF32368.1]
  K9N56_04810 [UBF33712.1]
GT4
  K9N56_20715 [UBF32379.1]
  K9N56_20575 [UBF32352.1]
  K9N56_20055 [UBF32254.1]
  K9N56_13675 (BshA) [UBF31125.1]
  K9N56_12655 [UBF30947.1]
  K9N56_20065 [UBF32256.1]
  K9N56_20605 [UBF32357.1]
  K9N56_17890 [UBF31882.1]
  K9N56_20710 [UBF32378.1]
GT4+GT2
  K9N56_04465 [UBF33646.1]
GT8
  K9N56_21925 [UBF32606.1]
GT26
  K9N56_20650 [UBF32366.1]
GT28
  K9N56_13405 [UBF31079.1]
  K9N56_18370 [UBF31948.1]
  K9N56_08750 (MurG) [UBF34416.1]
GT51
  K9N56_06080 [UBF33932.1]
  K9N56_13605 [UBF31111.1]
  K9N56_18545 [UBF31978.1]
  K9N56_21555 [UBF32539.1]
GT119
  K9N56_21785 [UBF32582.1]
  K9N56_21790 [UBF32583.1]
  K9N56_08745 (SpovE) [UBF34415.1]
  K9N56_08550 (FtsW) [UBF34377.1]
GT122
  K9N56_20050 [UBF32253.1]
PL1
  K9N56_22210 [UBF32661.1]
  K9N56_07580 [UBF35047.1]
PL3
  K9N56_20300 [UBF32301.1]
PL9
  K9N56_16880 [UBF31698.1]
PL11
  K9N56_07460 [UBF35045.1]
PL26
  K9N56_07480 [UBF34182.1]
CE4
  K9N56_04570 (PdaA) [UBF33667.1]
  K9N56_03705 [UBF33505.1]
  K9N56_14010 [UBF31187.1]
  K9N56_05525 [UBF33828.1]
  K9N56_01015 (PdaB) [UBF33055.1]
  K9N56_09525 [UBF34563.1]
CE7
  K9N56_02185 [UBF33250.1]
CE8
  K9N56_19425 [UBF32143.1]
CE9
  K9N56_23300 (NagA) [UBF32860.1]
CE12
  K9N56_07465 (fragment) [UBF34179.1]
  K9N56_07445 [UBF35044.1]
  K9N56_22140 [UBF32649.1]
  K9N56_07470 [UBF34180.1]
CE14
  K9N56_13680 (Bshb1) [UBF35118.1]
CBM34+GH13
  K9N56_03720 [UBF33507.1]
CBM50
  K9N56_08145 [UBF34298.1]
  K9N56_16550 (SafA) [UBF31637.1]
  K9N56_13955 [UBF31177.1]
  K9N56_16700 [UBF31665.1]
CBM50+CBM50
  K9N56_12675 [UBF30951.1]
  K9N56_13990 [UBF31184.1]
  K9N56_07205 [UBF34140.1]
  K9N56_05380 [UBF33799.1]
CBM50+CBM50+CBM50+CBM50
  K9N56_13070 [UBF31020.1]
CBM50+CBM50+GH18
  K9N56_10095 [UBF34655.1]
  K9N56_00130 [UBF32909.1]
CBM63
  K9N56_13105 [UBF31027.1]

Name of this entry: Bacillus sp. PM8313.